Organism: Microbulbifer marinus. Proteins placed by automatic annotation (unreviewed entries).

Member: phosphogluconate dehydratase (EC 4.2.1.12). Genes: edd (SAMN05216562_1359, A0A1H3X5U8)
  6-phospho-D-gluconate = 2-dehydro-3-deoxy-6-phospho-D-gluconate + H2O [RHEA:17277]

Pathway: Entner-Doudoroff pathway (carbohydrate metabolism) in Microbulbifer marinus.
